651561.15 (emmamglass/ProbioticsAndWomensHealth): Nitrogen metabolism
Organism: Chryseobacterium arthrosphaerae
6 reactions and 8 genes.
The model file names no subsystems; reactions are grouped by the subsystem or pathway that their identifiers have in BiGG, VMH, KEGG or MetaCyc, so a group may be only a fragment of its pathway.
Identifiers like carh:EGY05_02765 are KEGG genes, often of other species, which seem to stand in for this genome's matching genes.

1. ethylnitronate:oxygen 2-oxidoreductase (nitrite-forming), EC 1.13.12.16
   Ethylnitronate + FMNH2 + O2 + H+ <=> FMN + Acetaldehyde + Nitrite + H2O  (cytosol)
   Genes: carh:EGY05_02765

2. Nitrite Reductase (No-Forming), EC 1.7.2.1
   H+ + Nitrite + Cytochrome c2+ <=> NO + H2O + Cytochrome c3+  (cytosol)
   Genes: rgl:CS053_16995

3. Nitric-Oxide:Oxidized Azurin Oxidoreductase, EC 1.7.2.1
   Oxidized azurin + H2O + NO <=> Reduced azurin + H+ + Nitrite  (cytosol)
   Genes: rgl:CS053_16995

4. ammonium-hydroxide:NADP+ oxidoreductase, EC 1.7.1.4
   3 NADH + 4 H+ + Nitrite => NH4OH + H2O + 3 NAD  (cytosol)
   Genes: ccb:Clocel_3480

5. ATP:carbamate phosphotransferase, EC 2.7.2.2
   Carbamate + ATP <=> ADP + Carbamoylphosphate  (cytosol)
   Genes: carh:EGY05_05950 or haxi:HAALTHF_04080n or carh:EGY05_05955

6. reduced ferredoxin:dinitrogen oxidoreductase (ATP-hydrolysing), EC 1.18.6.1
   N2 + 16 H2O + 16 ATP + 8 Reducedferredoxin <=> 16 ADP + 16 Phosphate + 2 NH3 + 6 H+ + 8 Oxidizedferredoxin + H2  (cytosol)
   Genes: fam:OYT1_ch0971 or mmx:MmarC6_0803